Organism: Micromonospora echinaurantiaca. Proteins placed by automatic annotation (unreviewed entries).

Sub-pathway: (S)-tetrahydrodipicolinate from L-aspartate
Step 1 of 4: aspartate kinase (EC 2.7.2.4). Genes: GA0070609_5582 (A0A1C5K6K8)
  L-aspartate + ATP = 4-phospho-L-aspartate + ADP [RHEA:23776]
Step 2 of 4: aspartate-semialdehyde dehydrogenase (EC 1.2.1.11). Genes: asd (GA0070609_0487, A0A1C5GXL7), asd (GA0070609_5581, A0A1C5K6K1)
  L-aspartate 4-semialdehyde + phosphate + NADP(+) = 4-phospho-L-aspartate + NADPH + H(+) [RHEA:24284]
Step 3 of 4: 4-hydroxy-tetrahydrodipicolinate synthase (EC 4.3.3.7). Genes: dapA (GA0070609_0865, A0A1C5H2R5), dapA (GA0070609_4332, A0A1C5JCZ3)
  L-aspartate 4-semialdehyde + pyruvate = (2S,4S)-4-hydroxy-2,3,4,5-tetrahydrodipicolinate + H2O + H(+) [RHEA:34171]
Step 4 of 4: 4-hydroxy-tetrahydrodipicolinate reductase (EC 1.17.1.8). Genes: dapB (GA0070609_4345, A0A1C5JDF1)
  (S)-2,3,4,5-tetrahydrodipicolinate + NADP(+) + H2O = (2S,4S)-4-hydroxy-2,3,4,5-tetrahydrodipicolinate + NADPH + H(+) [RHEA:35331]
  (S)-2,3,4,5-tetrahydrodipicolinate + NAD(+) + H2O = (2S,4S)-4-hydroxy-2,3,4,5-tetrahydrodipicolinate + NADH + H(+) [RHEA:35323]

Sub-pathway: LL-2,6-diaminopimelate from (S)-tetrahydrodipicolinate (succinylase route)
Step 1 of 3: 2,3,4,5-tetrahydropyridine-2,6-dicarboxylate N-succinyltransferase (EC 2.3.1.117). Genes: dapD (GA0070609_0213, A0A1C5GQW7)
  (S)-2,3,4,5-tetrahydrodipicolinate + succinyl-CoA + H2O = (S)-2-succinylamino-6-oxoheptanedioate + CoA [RHEA:17325]

Sub-pathway: DL-2,6-diaminopimelate from LL-2,6-diaminopimelate
Step 1 of 1: diaminopimelate epimerase (EC 5.1.1.7). Genes: dapF (GA0070609_4274, A0A1C5JB21)
  (2S,6S)-2,6-diaminopimelate = meso-2,6-diaminopimelate [RHEA:15393]

Sub-pathway: L-lysine from DL-2,6-diaminopimelate
Step 1 of 1: diaminopimelate decarboxylase (EC 4.1.1.20). Genes: lysA (GA0070609_0367, A0A1C5GTM2)
  meso-2,6-diaminopimelate + H(+) = L-lysine + CO2 [RHEA:15101]

Pathway: L-lysine biosynthesis via DAP pathway (amino-acid biosynthesis) in Micromonospora echinaurantiaca.
